Organism: Telluria mixta ACM 1762, genome GCF_029223865.1 (Betaproteobacteria); 1 of 6 orthologous groups of one pathway present.

- ChiX, Type X secretion system peptidoglycan hydrolase component ChiX (COG6078): P0M04_RS29605 (WP_259450128.1, 279 aa), P0M04_RS30945 (WP_259450374.1, 279 aa)
Not found in this genome: ChiW (COG6077), ChiY (COG6079), ChiZ (COG6080), LydA (COG6081), ZliS (COG3926)

Pathway or system: Type X secretion system.
